MapMan bin: Protein modification > phosphorylation > CMGC protein kinase superfamily > CDK protein kinase families > protein kinase (CDKA)
Species: Arabidopsis thaliana
Database: MapMan bin assignment (PLAZA 5.0)
Identifier: 18.4.3.1.1
Parent bin: Protein modification > phosphorylation > CMGC protein kinase superfamily > CDK protein kinase families

Genes assigned to this bin (1):
- CDC2 (cell division control 2)
